L-proline biosynthesis in Streptomyces natalensis ATCC 27448

Class: Amino-acid biosynthesis. Proteins placed by automatic annotation (unreviewed entries).

Sub-pathway: L-glutamate 5-semialdehyde from L-glutamate
Step 1 of 2: glutamate 5-kinase (EC 2.7.2.11). Genes: proB (SNA_06795, A0A0D7CSC4)
  L-glutamate + ATP = L-glutamyl 5-phosphate + ADP [RHEA:14877]
Step 2 of 2: glutamate-5-semialdehyde dehydrogenase (EC 1.2.1.41). Genes: proA (SNA_06805, A0A0D7CRU9)
  L-glutamate 5-semialdehyde + phosphate + NADP(+) = L-glutamyl 5-phosphate + NADPH + H(+) [RHEA:19541]

Sub-pathway: L-proline from L-glutamate 5-semialdehyde
Step 1 of 1: pyrroline-5-carboxylate reductase (EC 1.5.1.2). Genes: proC (SNA_01035, A0A0D7CU73)
  L-proline + NADP(+) = (S)-1-pyrroline-5-carboxylate + NADPH + 2 H(+) [RHEA:14109]
  L-proline + NAD(+) = (S)-1-pyrroline-5-carboxylate + NADH + 2 H(+) [RHEA:14105]

Not placed at a step:
Other members. Genes: rocD (SNA_36320, A0A0D7CE48), rocD (SNA_01405, A0A0D7CSL4)
